Ribosome 50S subunit in Mariluticola halotolerans LMO-2

Genome GCF_021611515.1 (Alphaproteobacteria); 33 of 33 orthologous groups present.

- RplA, Ribosomal protein L1 (COG0081): L1P08_RS04760 (WP_303618859.1, 230 aa)
- RplB, Ribosomal protein L2 (COG0090): L1P08_RS04690 (WP_303618845.1, 279 aa)
- RplC, Ribosomal protein L3 (COG0087): L1P08_RS04705 (WP_303618848.1, 248 aa)
- RplD, Ribosomal protein L4 (COG0088): L1P08_RS04700 (WP_303618847.1, 206 aa)
- RplE, Ribosomal protein L5 (COG0094): L1P08_RS04645 (WP_303618836.1, 184 aa)
- RplF, Ribosomal protein L6P/L9E (COG0097): L1P08_RS04630 (WP_303618833.1, 176 aa)
- RplI, Ribosomal protein L9 (COG0359): L1P08_RS04105 (WP_303618732.1, 201 aa)
- RplJ, Ribosomal protein L10 (COG0244): L1P08_RS04755 (WP_303618858.1, 172 aa)
- RplK, Ribosomal protein L11 (COG0080): L1P08_RS04765 (WP_303618860.1, 142 aa)
- RplL, Ribosomal protein L7/L12 (COG0222): L1P08_RS04750 (WP_303618857.1, 124 aa)
- RplM, Ribosomal protein L13 (COG0102): L1P08_RS06505 (WP_303619188.1, 154 aa)
- RplN, Ribosomal protein L14 (COG0093): L1P08_RS04655 (WP_303618838.1, 122 aa)
- RplO, Ribosomal protein L15 (COG0200): L1P08_RS04610 (WP_303618829.1, 160 aa)
- RplP, Ribosomal protein L16/L10AE (COG0197): L1P08_RS04670 (WP_303618841.1, 137 aa)
- RplQ, Ribosomal protein L17 (COG0203): L1P08_RS04580 (WP_303618823.1, 144 aa)
- RplR, Ribosomal protein L18 (COG0256): L1P08_RS04625 (WP_303618832.1, 120 aa)
- RplS, Ribosomal protein L19 (COG0335): L1P08_RS11355 (WP_303617126.1, 185 aa)
- RplT, Ribosomal protein L20 (COG0292): L1P08_RS09715 (WP_303616824.1, 133 aa)
- RplU, Ribosomal protein L21 (COG0261): L1P08_RS12025 (WP_303617252.1, 218 aa)
- RplV, Ribosomal protein L22 (COG0091): L1P08_RS04680 (WP_303618843.1, 126 aa)
- RplW, Ribosomal protein L23 (COG0089): L1P08_RS04695 (WP_303618846.1, 97 aa)
- RplX, Ribosomal protein L24 (COG0198): L1P08_RS04650 (WP_303618837.1, 104 aa)
- RplY, Ribosomal protein L25 (general stress protein Ctc) (COG1825): L1P08_RS00055 (WP_303617976.1, 213 aa)
- RpmA, Ribosomal protein L27 (COG0211): L1P08_RS12020 (WP_303617251.1, 88 aa)
- RpmB, Ribosomal protein L28 (COG0227): L1P08_RS12710 (WP_303617380.1, 94 aa)
- RpmC, Ribosomal protein L29 (COG0255): L1P08_RS04665 (WP_303618840.1, 63 aa)
- RpmD, Ribosomal protein L30/L7E (COG1841): L1P08_RS04615 (WP_303618830.1, 62 aa)
- RpmE, Ribosomal protein L31 (COG0254): L1P08_RS13890 (WP_303617587.1, 73 aa)
- RpmF, Ribosomal protein L32 (COG0333): L1P08_RS12385 (WP_303617319.1, 59 aa)
- RpmG, Ribosomal protein L33 (COG0267): L1P08_RS04365 (WP_303618783.1, 55 aa)
- RpmH, Ribosomal protein L34 (COG0230): L1P08_RS08900 (WP_303616673.1, 44 aa)
- RpmI, Ribosomal protein L35 (COG0291): L1P08_RS09720 (WP_303616825.1, 66 aa)
- RpmJ, Ribosomal protein L36 (COG0257): L1P08_RS13745 (WP_303617563.1, 41 aa)
